One subsystem of AGORA2 Enterococcus faecium ERR2221332, a genome-scale metabolic model of Enterococcus faecium ERR2221332, version 2.01: 12 reactions and 14 genes.

reaction | equation | compartment | EC | gene rule | PMID
5-deoxyadenosine nuclosidase | 5-Deoxyadenosine + Water -> 5-deoxyribose + Adenine | cytosol | - | - | -
Agmantine deiminase | agmatinium(2+) + Water -> N-Carbamoylputrescine + Ammonium | cytosol | 3.5.3.12 | ERR2221332.contigs.RAST.CDS.13 | -
Arginine deiminase | L-arginine + Water -> L-citrulline + Ammonium | cytosol | 3.5.3.6 | ERR2221332.contigs.RAST.CDS.631 | -
Carbamate kinase | ATP + Carbon dioxide + Ammonium <-> ADP + Carbamoyl phosphate + 2 proton | cytosol | 2.7.2.2 | ERR2221332.contigs.RAST.CDS.633 or ERR2221332.contigs.RAST.CDS.14 | -
L-Erythro-4-Hydroxyglutamate:2-Oxoglutarate Aminotransferase | 2-Oxoglutarate + erythro-4-hydroxy-L-glutamate(1-) -> 4-hydroxy-2-oxoglutarate(2-) + L-glutamate | cytosol | 2.6.1.1 | ERR2221332.contigs.RAST.CDS.1218 or ERR2221332.contigs.RAST.CDS.2031 or ERR2221332.contigs.RAST.CDS.534 | -
2-dehydro-3-deoxy-phosphogluconate aldolase | 4-hydroxy-2-oxoglutarate(2-) <-> glyoxylate + Pyruvate | cytosol | 4.1.2.14 | ERR2221332.contigs.RAST.CDS.2479 and ERR2221332.contigs.RAST.CDS.2479 | -
glutamate 5-kinase | ATP + L-glutamate -> ADP + L-Glutamate 5-phosphate | cytosol | 2.7.2.11 | ERR2221332.contigs.RAST.CDS.1888 | -
Glutamate-5-semialdehyde dehydrogenase, reversible | L-Glutamate 5-phosphate + proton + Nicotinamide adenine dinucleotide phosphate - reduced <-> L-Glutamate 5-semialdehyde + Nicotinamide adenine dinucleotide phosphate + hydrogenphosphate | cytosol | 1.2.1.41 | ERR2221332.contigs.RAST.CDS.1889 | -
methylthioadenosine nucleosidase | 5-Methylthioadenosine + Water -> 5-Methylthio-D-ribose + Adenine | cytosol | 3.2.2.16 | ERR2221332.contigs.RAST.CDS.1198 and ERR2221332.contigs.RAST.CDS.1198 | -
ornithine cyclodeaminase | Ornithine -> Ammonium + L-proline | cytosol | 4.3.1.12 | ERR2221332.contigs.RAST.CDS.533 or ERR2221332.contigs.RAST.CDS.21 | -
L-ProlineNADP+ 5-oxidoreductase | Nicotinamide adenine dinucleotide phosphate + L-proline <-> 1-Pyrroline-5-carboxylate + 2 proton + Nicotinamide adenine dinucleotide phosphate - reduced | cytosol | 1.5.1.2 | ERR2221332.contigs.RAST.CDS.1866 | -
L-ProlineNAD+ 5-Oxidoreductase | Nicotinamide adenine dinucleotide + L-proline -> 1-Pyrroline-5-carboxylate + 2 proton + Nicotinamide adenine dinucleotide - reduced | cytosol | 1.5.1.2, 1.5.99.8 | ERR2221332.contigs.RAST.CDS.1866 | -

Genes: ERR2221332.contigs.RAST.CDS.13, ERR2221332.contigs.RAST.CDS.631, ERR2221332.contigs.RAST.CDS.633, ERR2221332.contigs.RAST.CDS.14, ERR2221332.contigs.RAST.CDS.2479, ERR2221332.contigs.RAST.CDS.1218, ERR2221332.contigs.RAST.CDS.2031, ERR2221332.contigs.RAST.CDS.534, ERR2221332.contigs.RAST.CDS.1889, ERR2221332.contigs.RAST.CDS.1888, ERR2221332.contigs.RAST.CDS.1198, ERR2221332.contigs.RAST.CDS.533, ERR2221332.contigs.RAST.CDS.21, ERR2221332.contigs.RAST.CDS.1866

Subsystem: Arginine and proline metabolism